[NiFe] hydrogenase maturation in Pseudodesulfovibrio hydrargyri

Class: Protein modification. Proteins placed by automatic annotation (unreviewed entries).

Member. Genes: hypF (BerOc1_00662, A0A1J5N229)
  C-terminal L-cysteinyl-[HypE protein] + carbamoyl phosphate + ATP + H2O = C-terminal S-carboxamide-L-cysteinyl-[HypE protein] + AMP + phosphate + diphosphate + H(+) [RHEA:55636]
